Pathway: Alanine, aspartate and glutamate metabolism - Orbus mooreae
KEGG pathway omo00250
Organism: Orbus mooreae (Prokaryotes > Bacteria > other Gammaproteobacteria > Orbus)
Projected from a reference pathway through KEGG orthologs, so not all of it need apply to this organism.
Class: Metabolism > Amino acid metabolism

## Reactions
* 4-Aminobutanoate <=> Succinate semialdehyde. 4-Aminobutanoate + 2-Oxoglutarate <=> Succinate semialdehyde + L-Glutamate (R01648, EC 2.6.1.19). Catalysed by 4-aminobutyrate aminotransferase / (S)-3-amino-2-methylpropionate transaminase / 5-aminovalerate transaminase: RHO11_11345.
* L-Glutamate <=> Ammonia + 2-Oxoglutarate. L-Glutamate + NADP+ + H2O <=> 2-Oxoglutarate + Ammonia + NADPH + H+ (R00248, EC 1.4.1.13, 1.4.1.4). Catalysed by glutamate dehydrogenase (NADP+): gdhA (RHO11_00435); glutamate synthase (NADPH) large chain: gltB (RHO11_11360); glutamate synthase (NADPH) small chain: RHO11_11365.
* L-Glutamine + 2-Oxoglutarate => L-Glutamate. 2 L-Glutamate + NADP+ <=> L-Glutamine + 2-Oxoglutarate + NADPH + H+ (R00114, EC 1.4.1.13). Catalysed by glutamate synthase (NADPH) large chain: gltB; glutamate synthase (NADPH) small chain: RHO11_11365.
* L-Glutamate => L-Glutamine. ATP + L-Glutamate + Ammonia <=> ADP + Orthophosphate + L-Glutamine (R00253, EC 6.3.1.2). Catalysed by glutamine synthetase: glnA (RHO11_09450).
* L-Glutamine => Ammonia + L-Glutamate. L-Glutamine + H2O <=> L-Glutamate + Ammonia (R00256, EC 6.3.5.5). Catalysed by carbamoyl-phosphate synthase large subunit: RHO11_03045, carB (RHO11_12250); carbamoyl-phosphate synthase small subunit: carA (RHO11_12255).
* L-Glutamine => Carbamoyl phosphate. 2 ATP + L-Glutamine + HCO3- + H2O <=> 2 ADP + Orthophosphate + L-Glutamate + Carbamoyl phosphate (R00575, EC 6.3.5.5). Catalysed by carbamoyl-phosphate synthase large subunit: RHO11_03045, carB; carbamoyl-phosphate synthase small subunit: carA.
* L-Glutamine => D-Glucosamine 6-phosphate. L-Glutamine + D-Fructose 6-phosphate <=> L-Glutamate + D-Glucosamine 6-phosphate (R00768, EC 2.6.1.16). Catalysed by glutamine---fructose-6-phosphate transaminase (isomerizing): glmS (RHO11_09410).
* L-Glutamine => 5-Phosphoribosylamine. 5-Phosphoribosylamine + Diphosphate + L-Glutamate <=> L-Glutamine + 5-Phospho-alpha-D-ribose 1-diphosphate + H2O (R01072, EC 2.4.2.14). Catalysed by amidophosphoribosyltransferase: purF (RHO11_07805).
* L-Alanine <=> Pyruvate. L-Alanine + 2-Oxoglutarate <=> Pyruvate + L-Glutamate (R00258, EC 2.6.1.2). Catalysed by alanine-synthesizing transaminase: RHO11_11535.
* L-Aspartate <=> Oxaloacetate. L-Aspartate + 2-Oxoglutarate <=> Oxaloacetate + L-Glutamate (R00355, EC 2.6.1.1). Catalysed by aspartate aminotransferase: RHO11_09340.
* L-Aspartate => L-Asparagine. ATP + L-Aspartate + Ammonia <=> AMP + Diphosphate + L-Asparagine (R00483, EC 6.3.1.1). Catalysed by aspartate--ammonia ligase: asnA (RHO11_04235).
* L-Aspartate => Fumarate. L-Aspartate <=> Fumarate + Ammonia (R00490, EC 4.3.1.1). Catalysed by aspartate ammonia-lyase: aspA (RHO11_00070).
* L-Aspartate <=> L-Asparagine. ATP + L-Aspartate + L-Glutamine + H2O <=> AMP + Diphosphate + L-Asparagine + L-Glutamate (R00578, EC 6.3.5.4). Catalysed by asparagine synthase (glutamine-hydrolysing): asnB (RHO11_08615).
* L-Aspartate => N6-(1,2-Dicarboxyethyl)-AMP. GTP + IMP + L-Aspartate <=> GDP + Orthophosphate + N6-(1,2-Dicarboxyethyl)-AMP (R01135, EC 6.3.4.4). Catalysed by adenylosuccinate synthase: RHO11_11670.
* N6-(1,2-Dicarboxyethyl)-AMP => Fumarate. N6-(1,2-Dicarboxyethyl)-AMP <=> Fumarate + AMP (R01083, EC 4.3.2.2). Catalysed by adenylosuccinate lyase: purB (RHO11_00460).
* L-Aspartate => N-(L-Arginino)succinate. ATP + L-Citrulline + L-Aspartate <=> AMP + Diphosphate + N-(L-Arginino)succinate (R01954, EC 6.3.4.5). Catalysed by argininosuccinate synthase: RHO11_12630.
* N-(L-Arginino)succinate => Fumarate. N-(L-Arginino)succinate <=> Fumarate + L-Arginine (R01086, EC 4.3.2.1). Catalysed by argininosuccinate lyase: argH (RHO11_12635).
